Glycolysis in Pseudogemmobacter humi

Class: Carbohydrate degradation. Proteins placed by automatic annotation (unreviewed entries).

Sub-pathway: D-glyceraldehyde 3-phosphate and glycerone phosphate from D-glucose
Step 2 of 4: glucose-6-phosphate isomerase (EC 5.3.1.9). Genes: pgi (XINFAN_03537, A0A3P5XDQ5)
  alpha-D-glucose 6-phosphate = beta-D-fructose 6-phosphate [RHEA:11816]

Sub-pathway: D-glyceraldehyde 3-phosphate from glycerone phosphate
Step 1 of 1: triose-phosphate isomerase (EC 5.3.1.1). Genes: tpiA_1 (XINFAN_00550, A0A3P5WRC7), tpiA_2 (XINFAN_03327, A0A3P5XVI9)
  D-glyceraldehyde 3-phosphate = dihydroxyacetone phosphate [RHEA:18585]

Sub-pathway: pyruvate from D-glyceraldehyde 3-phosphate
Step 2 of 5: phosphoglycerate kinase (EC 2.7.2.3). Genes: pgk (XINFAN_03120, A0A3P5XAV2)
  (2R)-3-phosphoglycerate + ATP = (2R)-3-phospho-glyceroyl phosphate + ADP [RHEA:14801]
Step 3 of 5: phosphoglycerate mutase (2,3-diphosphoglycerate-dependent) (EC 5.4.2.11); phosphoglycerate mutase (2,3-diphosphoglycerate-independent) (EC 5.4.2.12). Genes: gpmI (XINFAN_01176, A0A3P5WXJ5)
  (2R)-2-phosphoglycerate = (2R)-3-phosphoglycerate [RHEA:15901]
Step 4 of 5: phosphopyruvate hydratase (EC 4.2.1.11). Genes: eno (XINFAN_03778, A0A3P5XW11)
  (2R)-2-phosphoglycerate = phosphoenolpyruvate + H2O [RHEA:10164]
Step 5 of 5: pyruvate kinase (EC 2.7.1.40). Genes: ttuE (XINFAN_00983, A0A3P5X7H7)
  pyruvate + ATP = phosphoenolpyruvate + ADP + H(+) [RHEA:18157]

Not placed at a step:
Other members. Genes: fda (XINFAN_03121, A0A3P5XAU4)
